# Relaxin signaling pathway - Myotis daubentonii (Daubenton's bat)
KEGG pathway mdt04926
Organism: Myotis daubentonii (Daubenton's bat) (Eukaryotes > Animals > Mammals > Chiroptera)
Derived from the reference map by orthology, which does not show that the pathway is active here.
Class: Organismal Systems > Endocrine system

Interactions and regulation (reference wiring, genes placed by orthology)
Key: -> activation, -| inhibition, => induced expression, =| repressed expression, --- binding, -+- dissociation, ..> indirect effect, -/- lost interaction, ... state change.
RXFP1 --- GNAO1; 132239194 [GNAS]/132239196 [GNAS]/132240130 [GNAS]; GNAI2/GNAI3/GNAI1
GNAO1 -| ADCY5
GNAO1 --- GNB1 group (GNB1, GNB2, GNB3, GNB4, GNB5, GNG2, GNG3, GNG4, GNG5, GNG7, GNG8, GNG12, GNG14, GNG13, GNGT2, 132212761 [GNG5], 132217029 [GNG5], 132224649 [GNG5], 132226855 [GNG5], 132229461 [GNG5], 132238004 [GNG5], 132226827 [GNG10], 132242949 [GNG11], 132242948 [GNGT1])
ADCY5 -> 3',5'-Cyclic AMP
3',5'-Cyclic AMP -> PRKACB/PRKACA
PRKACB/PRKACA -> CREB1 group (CREB1, ATF2, ATF4, CREB3, CREB3L4, CREB3L3, CREB3L1, CREB3L2, CREB5, ATF6B); NFKBIA (phosphorylation)
CREB1 group => VEGFA group (VEGFA, VEGFB, VEGFD, VEGFC)
NFKBIA -+- NFKB1/RELA
NFKB1/RELA => VEGFA group; NOS2; MMP2
GNB1 group -> PIK3CB group (PIK3CB, PIK3CA, PIK3CD, PIK3R3, PIK3R1, PIK3R2)
PIK3CB group -> Phosphatidylinositol-3,4,5-trisphosphate
PIK3CB group -> RAF1 (indirect effect)
Phosphatidylinositol-3,4,5-trisphosphate -> AKT2 group (AKT2, AKT3, AKT1, 132234607 [AKT]); PRKCZ
PRKCZ -> ADCY5 (indirect effect)
AKT2 group -> NOS3 (phosphorylation)
NOS3 -> Nitric oxide
Nitric oxide => MMP1; MMP2; MMP13 (indirect effect)
Nitric oxide -| SMAD2
SMAD2 => ACTA2; COL1A1 group (COL1A1, COL1A2, COL3A1, COL4A6, COL4A5, COL4A2, COL4A1, COL4A4, COL4A3)
RAF1 -> MAP2K1/MAP2K2 (phosphorylation)
MAP2K1/MAP2K2 -> MAPK1/MAPK3 (phosphorylation)
MAPK1/MAPK3 => VEGFA group; MMP2; NOS1 (indirect effect)
132239194 [GNAS]/132239196 [GNAS]/132240130 [GNAS] -> ADCY5
132239194 [GNAS]/132239196 [GNAS]/132240130 [GNAS] --- GNB1 group
GNAI2/GNAI3/GNAI1 --- GNB1 group
MMP2 -> EDN1
NOS1 -> Nitric oxide
NOS2 -> Nitric oxide
TGFB1 -> the complex of TGFBR1 + TGFBR2
the complex of TGFBR1 + TGFBR2 -> SMAD2
GNAO1 -| ADCY1 group (ADCY1, ADCY2, ADCY3, ADCY4, ADCY5, ADCY6, ADCY7, ADCY8, ADCY9)
ADCY1 group -> 3',5'-Cyclic AMP
132239194 [GNAS]/132239196 [GNAS]/132240130 [GNAS] -> ADCY1 group
132234155 [RLN3] -> RXFP3
RXFP3 --- GNAO1; GNAI2/GNAI3/GNAI1; ARRB2/ARRB1
RXFP3 -> EGFR (indirect effect)
GNB1 group -> PLCB2 group (PLCB2, PLCB4, PLCB1, PLCB3)
PLCB2 group -> PRKCA (indirect effect)
PRKCA -> NFKBIA (indirect effect)
PRKCA -> MAP2K4/MAP2K7; HRAS/KRAS/NRAS
HRAS/KRAS/NRAS -> RAF1
MAPK1/MAPK3 -> JUN/FOS
MAP2K4/MAP2K7 -> MAPK11 group (MAPK11, MAPK12, MAPK13, MAPK14); MAPK8/MAPK10/MAPK9 (phosphorylation)
MAPK8/MAPK10/MAPK9 -> JUN/FOS (phosphorylation)
MAPK11 group -> JUN/FOS (phosphorylation)
PIK3CB group -> SRC
SRC -> SHC1 group (SHC1, SHC2, SHC3, SHC4)
SHC1 group -> SOS1/SOS2
SOS1/SOS2 -> HRAS/KRAS/NRAS
GNAI2/GNAI3/GNAI1 -| ADCY1 group
EGFR -> GRB2
GRB2 -> SHC1 group
PLCB2 group -> D-myo-Inositol 1,4,5-trisphosphate; Diacylglycerol

Genes
PIK3CB (132215517): phosphatidylinositol 4,5-bisphosphate 3-kinase catalytic subunit beta isoform isoform X1 [K00922; EC 2.7.1.153]
PIK3CA (132230128): phosphatidylinositol 4,5-bisphosphate 3-kinase catalytic subunit alpha isoform isoform X1 [K00922; EC 2.7.1.153]
PIK3CD (132231710): phosphatidylinositol 4,5-bisphosphate 3-kinase catalytic subunit delta isoform isoform X1 [K00922; EC 2.7.1.153]
MMP1 (132240620): matrix metalloproteinase-1 (interstitial collagenase) [K01388; EC 3.4.24.7]
MMP2 (132217576): matrix metalloproteinase-2 (gelatinase A) [K01398; EC 3.4.24.24]
NFKB1 (132215694): nuclear factor NF-kappa-B p105 subunit isoform X1 [K02580]
PIK3R3 (132231240): phosphatidylinositol 3-kinase regulatory subunit gamma isoform X1 [K02649]
PIK3R1 (132233575): phosphatidylinositol 3-kinase regulatory subunit alpha isoform X1 [K02649]
PIK3R2 (132234815): phosphatidylinositol 3-kinase regulatory subunit beta [K02649]
PRKCA (132218608): protein kinase C alpha type isoform X1 [K02677; EC 2.7.11.13]
HRAS (132241831): GTPase HRas isoform X1 [K02833]
SOS1 (132213451): son of sevenless homolog 1 isoform X1 [K03099]
SOS2 (132234986): son of sevenless homolog 2 isoform X1 [K03099]
RXFP1 (132235415): relaxin family peptide receptor 1 [K04306]
PRKACB (132230901): cAMP-dependent protein kinase catalytic subunit beta isoform X1 [K04345; EC 2.7.11.11]
PRKACA (132234959): cAMP-dependent protein kinase catalytic subunit alpha [K04345; EC 2.7.11.11]
GNG12 (132230958): guanine nucleotide-binding protein G(I)/G(S)/G(O) subunit gamma-12 [K04347]
GNG14 (132234916): putative guanine nucleotide-binding protein G(I)/G(S)/G(O) subunit gamma-14 isoform X1 [K04347]
EGFR (132211195): epidermal growth factor receptor isoform X1 [K04361; EC 2.7.10.1]
GRB2 (132219091): growth factor receptor-bound protein 2 isoform X1 [K04364]
RAF1 (132215436): RAF proto-oncogene serine/threonine-protein kinase isoform X1 [K04366; EC 2.7.11.1]
MAP2K1 (132235370): dual specificity mitogen-activated protein kinase kinase 1 [K04368; EC 2.7.12.2]
MAP2K2 (132235183): dual specificity mitogen-activated protein kinase kinase 2 isoform X1 [K04369; EC 2.7.12.2]
MAPK1 (132222289): mitogen-activated protein kinase 1 [K04371; EC 2.7.11.24]
MAPK3 (132232782): mitogen-activated protein kinase 3 [K04371; EC 2.7.11.24]
ATF4 (132226928): cyclic AMP-dependent transcription factor ATF-4 [K04374]
FOS (132231259): protein c-Fos [K04379]
TGFBR2 (132215631): TGF-beta receptor type-2 isoform X1 [K04388; EC 2.7.11.30]
MAP2K4 (132217995): dual specificity mitogen-activated protein kinase kinase 4 isoform X1 [K04430; EC 2.7.12.2]
MAP2K7 (132234663): dual specificity mitogen-activated protein kinase kinase 7 isoform X1 [K04431; EC 2.7.12.2]
ARRB2 (132218117): beta-arrestin-2 [K04439]
ARRB1 (132240789): beta-arrestin-1 isoform X1 [K04439]
MAPK8 (132214715): mitogen-activated protein kinase 8 isoform X1 [K04440; EC 2.7.11.24]
MAPK10 (132216708): mitogen-activated protein kinase 10 isoform X1 [K04440; EC 2.7.11.24]
MAPK9 (132234601): mitogen-activated protein kinase 9 isoform X1 [K04440; EC 2.7.11.24]
MAPK11 (132226843): mitogen-activated protein kinase 11 isoform X1 [K04441; EC 2.7.11.24]
MAPK12 (132226858): mitogen-activated protein kinase 12 isoform X1 [K04441; EC 2.7.11.24]
MAPK13 (132237408): mitogen-activated protein kinase 13 [K04441; EC 2.7.11.24]
MAPK14 (132237411): mitogen-activated protein kinase 14 isoform X1 [K04441; EC 2.7.11.24]
JUN (132231012): transcription factor Jun [K04448]
ATF2 (132238509): cyclic AMP-dependent transcription factor ATF-2 isoform X1 [K04450]
AKT2 (132216889): RAC-beta serine/threonine-protein kinase [K04456; EC 2.7.11.1]
AKT3 (132222407): RAC-gamma serine/threonine-protein kinase isoform X1 [K04456; EC 2.7.11.1]
AKT1 (132228444): LOW QUALITY PROTEIN: RAC-alpha serine/threonine-protein kinase [K04456; EC 2.7.11.1]
132234607: RAC serine/threonine-protein kinase [K04456; EC 2.7.11.1]
SMAD2 (132240000): mothers against decapentaplegic homolog 2 [K04500]
GNAO1 (132217569): guanine nucleotide-binding protein G(o) subunit alpha isoform X1 [K04534]
GNB1 (132231780): guanine nucleotide-binding protein G(I)/G(S)/G(T) subunit beta-1 [K04536]
GNB2 (132233258): guanine nucleotide-binding protein G(I)/G(S)/G(T) subunit beta-2 [K04537]
GNB4 (132230132): guanine nucleotide-binding protein subunit beta-4 isoform X1 [K04538]
GNB5 (132237121): guanine nucleotide-binding protein subunit beta-5 isoform X1 [K04539]
GNG3 (132241536): guanine nucleotide-binding protein G(I)/G(S)/G(O) subunit gamma-3 [K04540]
GNG4 (132222400): guanine nucleotide-binding protein G(I)/G(S)/G(O) subunit gamma-4 [K04541]
132212761: guanine nucleotide-binding protein G(I)/G(S)/G(O) subunit gamma-5 [K04542]
132217029: guanine nucleotide-binding protein G(I)/G(S)/G(O) subunit gamma-5 [K04542]
132224649: guanine nucleotide-binding protein G(I)/G(S)/G(O) subunit gamma-5 [K04542]
132226855: guanine nucleotide-binding protein G(I)/G(S)/G(O) subunit gamma-5 [K04542]
132229461: guanine nucleotide-binding protein G(I)/G(S)/G(O) subunit gamma-5 [K04542]
GNG5 (132230897): guanine nucleotide-binding protein G(I)/G(S)/G(O) subunit gamma-5 [K04542]
132238004: guanine nucleotide-binding protein G(I)/G(S)/G(O) subunit gamma-5 [K04542]
GNG7 (132235228): guanine nucleotide-binding protein G(I)/G(S)/G(O) subunit gamma-7 [K04543]
GNG8 (132216323): guanine nucleotide-binding protein G(I)/G(S)/G(O) subunit gamma-8 [K04544]
132226827: guanine nucleotide-binding protein G(I)/G(S)/G(O) subunit gamma-10 [K04545]
132242949: guanine nucleotide-binding protein G(I)/G(S)/G(O) subunit gamma-11 [K04546]
GNG13 (132232875): guanine nucleotide-binding protein G(I)/G(S)/G(O) subunit gamma-13 [K04547]
132242948: guanine nucleotide-binding protein G(T) subunit gamma-T1 [K04548]
GNGT2 (132218872): LOW QUALITY PROTEIN: guanine nucleotide-binding protein G(I)/G(S)/G(O) subunit gamma-T2 [K04549]
GNAI2 (132215835): guanine nucleotide-binding protein G(i) subunit alpha-2 [K04630]
GNAI3 (132220508): guanine nucleotide-binding protein G(i) subunit alpha-3 [K04630]
GNAI1 (132243106): guanine nucleotide-binding protein G(i) subunit alpha-1 [K04630]
132239194: guanine nucleotide-binding protein G(s) subunit alpha [K04632]
132239196: guanine nucleotide-binding protein G(s) subunit alpha [K04632]
132240130: guanine nucleotide-binding protein G(s) subunit alpha [K04632]
TGFBR1 (132212192): TGF-beta receptor type-1 isoform X1 [K04674; EC 2.7.11.30]
NFKBIA (132241763): NF-kappa-B inhibitor alpha [K04734]
RELA (132241412): transcription factor p65 isoform X1 [K04735]
VEGFA (132237283): vascular endothelial growth factor A, long form [K05448]
VEGFD (132224466): vascular endothelial growth factor D isoform X1 [K05449]
VEGFC (132228769): vascular endothelial growth factor C [K05449]
SRC (132239597): proto-oncogene tyrosine-protein kinase Src isoform X1 [K05704; EC 2.7.10.2]
PLCB2 (132239051): 1-phosphatidylinositol 4,5-bisphosphate phosphodiesterase beta-2 [K05858; EC 3.1.4.11]
PLCB4 (132239361): 1-phosphatidylinositol 4,5-bisphosphate phosphodiesterase beta-4 isoform X1 [K05858; EC 3.1.4.11]
PLCB1 (132239363): 1-phosphatidylinositol 4,5-bisphosphate phosphodiesterase beta-1 isoform X1 [K05858; EC 3.1.4.11]
PLCB3 (132241471): 1-phosphatidylinositol 4,5-bisphosphate phosphodiesterase beta-3 [K05858; EC 3.1.4.11]
CREB1 (132238165): cyclic AMP-responsive element-binding protein 1 isoform X1 [K05870]
COL1A1 (132218840): collagen alpha-1(I) chain [K06236]
COL1A2 (132242951): collagen alpha-2(I) chain [K06236]
COL4A6 (132224937): collagen alpha-6(IV) chain isoform X1 [K06237]
COL4A5 (132224938): collagen alpha-5(IV) chain [K06237]
COL4A2 (132228537): collagen alpha-2(IV) chain [K06237]
COL4A1 (132228539): collagen alpha-1(IV) chain [K06237]
COL4A4 (132238301): collagen alpha-4(IV) chain [K06237]
COL4A3 (132238302): collagen alpha-3(IV) chain [K06237]
SHC1 (132220603): SHC-transforming protein 1 isoform X1 [K06279]
GNB3 (132227213): guanine nucleotide-binding protein G(I)/G(S)/G(T) subunit beta-3 [K07825]
GNG2 (132234732): guanine nucleotide-binding protein G(I)/G(S)/G(O) subunit gamma-2 isoform X1 [K07826]
KRAS (132227384): GTPase KRas isoform X1 [K07827]
NRAS (132221210): GTPase NRas [K07828]
MMP13 (132240618): matrix metalloproteinase-13 (collagenase 3) [K07994; EC 3.4.24.-]
ADCY1 (132211234): adenylate cyclase type 1 [K08041; EC 4.6.1.1]
ADCY2 (132233655): adenylate cyclase type 2 isoform X1 [K08042; EC 4.6.1.1]
ADCY3 (132213586): adenylate cyclase type 3 isoform X1 [K08043; EC 4.6.1.1]
ADCY4 (132241024): adenylate cyclase type 4 isoform X1 [K08044; EC 4.6.1.1]
ADCY5 (132230329): adenylate cyclase type 5 [K08045; EC 4.6.1.1]
ADCY6 (132227516): adenylate cyclase type 6 isoform X1 [K08046; EC 4.6.1.1]
ADCY7 (132217592): adenylate cyclase type 7 isoform X1 [K08047; EC 4.6.1.1]
ADCY8 (132219755): adenylate cyclase type 8 isoform X1 [K08048; EC 4.6.1.1]
ADCY9 (132233026): adenylate cyclase type 9 isoform X1 [K08049; EC 4.6.1.1]
RXFP3 (132232468): relaxin family peptide receptor 3 [K08397]
CREB5 (132243073): cyclic AMP-responsive element-binding protein 5 [K09047]
CREB3 (132212132): cyclic AMP-responsive element-binding protein 3 [K09048]
CREB3L4 (132220968): cyclic AMP-responsive element-binding protein 3 [K09048]
CREB3L3 (132235181): cyclic AMP-responsive element-binding protein 3 [K09048]
CREB3L1 (132241220): cyclic AMP-responsive element-binding protein 3 [K09048]
CREB3L2 (132242806): cyclic AMP-responsive element-binding protein 3 [K09048]
ATF6B (132237692): cyclic AMP-dependent transcription factor ATF-6 beta [K09049]
ACTA2 (132214977): actin, aortic smooth muscle [K12313]
NOS1 (132222309): nitric-oxide synthase, brain [K13240; EC 1.14.13.39]
NOS2 (132218331): nitric-oxide synthase, inducible [K13241; EC 1.14.13.39]
NOS3 (132242619): nitric oxide synthase 3 isoform X1 [K13242; EC 1.14.13.39]
TGFB1 (132216839): transforming growth factor beta-1 proprotein [K13375]
EDN1 (132230728): endothelin-1 [K16366]
VEGFB (132241479): vascular endothelial growth factor B isoform X1 [K16858]
SHC2 (132235316): SHC-transforming protein 2 [K17447]
SHC3 (132211802): SHC-transforming protein 3 [K17448]
SHC4 (132237519): SHC-transforming protein 4 [K17449]
PRKCZ (132231774): protein kinase C zeta type isoform X1 [K18952; EC 2.7.11.13]
COL3A1 (132238037): collagen alpha-1(III) chain [K19720]
INSL3 (132234826): insulin-like 3 [K21999]
132234155: relaxin-3-like [K22000]
